Organism: Desulfovibrio litoralis DSM 11393. Proteins placed by automatic annotation (unreviewed entries).

Sub-pathway: UDP-N-acetyl-alpha-D-glucosamine from N-acetyl-alpha-D-glucosamine 1-phosphate
Step 1 of 1: UDP-N-acetylglucosamine diphosphorylase (EC 2.7.7.23); glucosamine-1-phosphate N-acetyltransferase (EC 2.3.1.157). Genes: glmU (SAMN02745728_00839, A0A1M7SE90)
  N-acetyl-alpha-D-glucosamine 1-phosphate + UTP + H(+) = UDP-N-acetyl-alpha-D-glucosamine + diphosphate [RHEA:13509]
  alpha-D-glucosamine 1-phosphate + acetyl-CoA = N-acetyl-alpha-D-glucosamine 1-phosphate + CoA + H(+) [RHEA:13725]

Pathway: UDP-N-acetyl-alpha-D-glucosamine biosynthesis (nucleotide-sugar biosynthesis) in Desulfovibrio litoralis DSM 11393.
